A KEGG organism pathway
Organism: Ovis canadensis (bighorn sheep) (Eukaryotes > Animals > Mammals > Artiodactyla)
Projected from a reference pathway through KEGG orthologs, so not all of it need apply to this organism.
Only part of this genome's gene assignments is listed here.

## Interactions and regulation (reference wiring, genes placed by orthology)
- Key: -> activation, -| inhibition, => induced expression, =| repressed expression, --- binding, -+- dissociation, ..> indirect effect, -/- lost interaction, ... state change.
- PTPN11/138416568 [PTPN11] -| VAV2/VAV1/VAV3 (dephosphorylation)
- ICAM2/138440178 [ICAM1]/138415298 [ICAM2] -> the complex of ITGAL + ITGB2
- ICAM2/138440178 [ICAM1]/138415298 [ICAM2] -> the complex of ITGB2 + ITGAL
- the complex of ITGB2 + ITGAL -> PTK2B; VAV2/VAV1/VAV3
- SH3BP2 --- VAV2/VAV1/VAV3; PLCG1/PLCG2
- PLCG1/PLCG2 -> VAV2/VAV1/VAV3
- FYN -> CD247 (phosphorylation)
- CD247 -> SYK
- CD247 --- 138419314 [NCR1]; 138417273 [FCGR3]
- SYK -> PIK3CD group (PIK3CD, PIK3CA, PIK3CB, PIK3R1, PIK3R2, PIK3R3); SHC1 group (SHC1, SHC2, SHC3, SHC4)
- SHC1 group -> GRB2
- GRB2 -> SOS1/SOS2
- SOS1/SOS2 -> KRAS/NRAS
- KRAS/NRAS -> BRAF/RAF1/ARAF
- BRAF/RAF1/ARAF -> MAP2K1/MAP2K2 (phosphorylation)
- MAP2K1/MAP2K2 -> MAPK1/MAPK3 (phosphorylation)
- MAPK1/MAPK3 ..> TNF; CSF2; IFNG
- IFNG -> IFNGR1/IFNGR2; IFNAR2/IFNGR1/IFNGR2
- IFNGR1/IFNGR2 ..> FAS
- IFNAR2/IFNGR1/IFNGR2 ..> TNFSF10
- PPP3CB group (PPP3CB, PPP3CC, PPP3CA, PPP3R2, PPP3R1) -> NFATC1 (dephosphorylation)
- NFATC1 ..> TNF; CSF2
- IFNG group (IFNG, 138432671 [IFNB], 138432675 [IFNB], 138434580 [IFNB]) -> IFNAR2/IFNGR1/IFNGR2
- FASLG -> FAS
- CD244 -> SH2D1A
- SH2D1A -> FYN
- FYN -> CD244 (phosphorylation)

## Genes
- PIK3CD (138416502): phosphatidylinositol-4,5-bisphosphate 3-kinase catalytic subunit alpha/beta/delta [K00922; EC 2.7.1.153]
- PIK3CA (138423491): phosphatidylinositol-4,5-bisphosphate 3-kinase catalytic subunit alpha/beta/delta [K00922; EC 2.7.1.153]
- PIK3CB (138425832): phosphatidylinositol-4,5-bisphosphate 3-kinase catalytic subunit alpha/beta/delta [K00922; EC 2.7.1.153]
- PLCG1 (138417735): phosphatidylinositol phospholipase C, gamma-1 [K01116; EC 3.1.4.11]
- CASP3 (138431063): caspase 3 [K02187; EC 3.4.22.56]
- PIK3R1 (138421834): phosphoinositide-3-kinase regulatory subunit alpha/beta/delta [K02649]
- PIK3R2 (138440105): phosphoinositide-3-kinase regulatory subunit alpha/beta/delta [K02649]
- PIK3R3 (138440360): phosphoinositide-3-kinase regulatory subunit alpha/beta/delta [K02649]
- PRKCA (138414601): classical protein kinase C alpha type [K02677; EC 2.7.11.13]
- SOS1 (138437019): son of sevenless [K03099]
- SOS2 (138443553): son of sevenless [K03099]
- TNF (138425411): tumor necrosis factor superfamily, member 2 [K03156]
- PPP3CB (138430154): serine/threonine-protein phosphatase 2B catalytic subunit [K04348; EC 3.1.3.16]
- PPP3CC (138433400): serine/threonine-protein phosphatase 2B catalytic subunit [K04348; EC 3.1.3.16]
- PPP3CA (138442368): serine/threonine-protein phosphatase 2B catalytic subunit [K04348; EC 3.1.3.16]
- GRB2 (138414544): growth factor receptor-bound protein 2 [K04364]
- BRAF (138439564): B-Raf proto-oncogene serine/threonine-protein kinase [K04365; EC 2.7.11.1]
- RAF1 (138424298): RAF proto-oncogene serine/threonine-protein kinase [K04366; EC 2.7.11.1]
- MAP2K1 (138444295): mitogen-activated protein kinase kinase 1 [K04368; EC 2.7.12.2]
- MAP2K2 (138440265): mitogen-activated protein kinase kinase 2 [K04369; EC 2.7.12.2]
- MAPK1 (138422868): mitogen-activated protein kinase 1/3 [K04371; EC 2.7.11.24]
- MAPK3 (138428981): mitogen-activated protein kinase 1/3 [K04371; EC 2.7.11.24]
- FASLG (138416478): tumor necrosis factor ligand superfamily member 6 [K04389]
- FAS (138427847): tumor necrosis factor receptor superfamily member 6 [K04390]
- NFATC1 (138428491): nuclear factor of activated T-cells, cytoplasmic 1 [K04446]
- IFNG (138438234): interferon gamma [K04687]
- TNFSF10 (138423684): tumor necrosis factor ligand superfamily member 10 [K04721]
- BID (138437904): BH3 interacting domain death agonist [K04726]
- IFNAR2 (138418117): interferon receptor 2 [K05131]
- IFNGR1 (138444889): interferon gamma receptor 1 [K05132]
- IFNGR2 (138418150): interferon gamma receptor 2 [K05133]
- 138432671: interferon beta-2-like [K05415]
- 138432675: interferon beta-2-like [K05415]
- 138434580: interferon beta-2 [K05415]
- CSF2 (138441744): granulocyte-macrophage colony-stimulating factor [K05427]
- FYN (138444729): tyrosine-protein kinase Fyn [K05703; EC 2.7.10.2]
- ITGAL (138429402): integrin alpha L [K05718]
- VAV2 (138435344): guanine nucleotide exchange factor VAV [K05730]
- VAV1 (138440228): guanine nucleotide exchange factor VAV [K05730]
- VAV3 (138445333): guanine nucleotide exchange factor VAV [K05730]
- SYK (138433286): spleen tyrosine kinase [K05855; EC 2.7.10.2]
- PLCG2 (138419681): phosphatidylinositol phospholipase C, gamma-2 [K05859; EC 3.1.4.11]
- PTK2B (138433375): focal adhesion kinase 2 [K05871; EC 2.7.10.2]
- PPP3R2 (138434517): serine/threonine-protein phosphatase 2B regulatory subunit [K06268]
- PPP3R1 (138436801): serine/threonine-protein phosphatase 2B regulatory subunit [K06268]
- SHC1 (138433234): SHC-transforming protein 1 [K06279]
- CD247 (138417631): CD3Z antigen, zeta polypeptide [K06453]
- 138417273: low affinity immunoglobulin gamma Fc receptor III [K06463]
- ITGB2 (138436489): integrin beta 2 [K06464]
- 138440178: intercellular adhesion molecule 1 [K06490]
- ICAM2 (138415297): intercellular adhesion molecule 2 [K06523]
- 138415298: intercellular adhesion molecule 2 [K06523]
- CD244 (138416630): natural killer cell receptor 2B4 [K06582]
- 138419314: natural cytotoxicity triggering receptor 1 [K06741]
- 138416568: tyrosine-protein phosphatase non-receptor type 11 [K07293; EC 3.1.3.48]
- PTPN11 (138422734): tyrosine-protein phosphatase non-receptor type 11 [K07293; EC 3.1.3.48]
- PRF1 (138430367): perforin 1 [K07818]
- KRAS (138437725): GTPase KRas [K07827]
- NRAS (138446533): GTPase NRas [K07828]
- SH3BP2 (138442782): SH3-domain binding protein 2 [K07984]
- 138444959: UL16-binding protein 2-like isoform X1 [K07986]
- 138444963: UL16-binding protein 1-like [K07986]
- 138444964: UL16-binding protein 1-like [K07986]
- ULBP3 (138445122): UL16-binding protein 3 [K07986]
- SH2D1A (138930478): SH2 domain-containing protein 1A [K07990]
- ARAF (138931044): A-Raf proto-oncogene serine/threonine-protein kinase [K08845; EC 2.7.11.1]
- SHC2 (138440337): SHC-transforming protein 2 [K17447]
- SHC3 (138433278): SHC-transforming protein 3 [K17448]
- SHC4 (138443713): SHC-transforming protein 4 [K17449]
- PRKCB (138429162): classical protein kinase C beta type [K19662; EC 2.7.11.13]
- PRKCG (138418278): classical protein kinase C gamma type [K19663; EC 2.7.11.13]

Name of this pathway: Natural killer cell mediated cytotoxicity - Ovis canadensis (bighorn sheep)
KEGG pathway ocan04650
Class: Organismal Systems > Immune system
